Organism: Nonomuraea muscovyensis. Proteins placed by automatic annotation (unreviewed entries).

Member: aconitate hydratase (EC 4.2.1.3). Genes: FHU36_005819 (A0A7X0C9M5)
  citrate = D-threo-isocitrate [RHEA:10336]
Member: 3-isopropylmalate dehydratase (EC 4.2.1.33). Genes: leuC (FHU36_008120, A0A7X0CAE1)
  (2R,3S)-3-isopropylmalate = (2S)-2-isopropylmalate [RHEA:32287]

Pathway: propanoate degradation (organic acid metabolism) in Nonomuraea muscovyensis.
